Organism: Leptospira fluminis. Proteins placed by automatic annotation (unreviewed entries).

Sub-pathway: pyridoxine 5'-phosphate from D-erythrose 4-phosphate
Step 3 of 5: phosphoserine transaminase (EC 2.6.1.52). Genes: serC (EHO61_03475, A0A4V3JEU7)
  O-phospho-L-serine + 2-oxoglutarate = 3-phosphooxypyruvate + L-glutamate [RHEA:14329]
  4-(phosphooxy)-L-threonine + 2-oxoglutarate = (R)-3-hydroxy-2-oxo-4-phosphooxybutanoate + L-glutamate [RHEA:16573]
Step 5 of 5: pyridoxine 5'-phosphate synthase (EC 2.6.99.2). Genes: pdxJ (EHO61_01455, A0A4R9GTI2)
  3-amino-2-oxopropyl phosphate + 1-deoxy-D-xylulose 5-phosphate = pyridoxine 5'-phosphate + phosphate + 2 H2O + H(+) [RHEA:15265]

Pathway: pyridoxine 5'-phosphate biosynthesis (cofactor biosynthesis) in Leptospira fluminis.
